Pathway: Biosynthesis of unsaturated fatty acids - Rhizobium etli bv. mimosae Mim1
KEGG pathway rel01040
Organism: Rhizobium etli bv. mimosae Mim1 (Prokaryotes > Bacteria > Alphaproteobacteria > Rhizobium)
Genes are placed on KEGG's reference pathway by orthology. The organism may not use every step.
Class: Metabolism > Lipid metabolism

## Reactions
  Palmitoyl-CoA => Hexadecanoic acid. Palmitoyl-CoA + H2O <=> CoA + Hexadecanoic acid (R01274, EC 3.1.2.2, 3.1.2.20, 3.1.2.-). Catalysed by acyl-CoA thioesterase I: REMIM1_CH04030; acyl-CoA thioesterase II: tesB (REMIM1_CH04068); acyl-CoA thioesterase: REMIM1_CH02575.
